Organism: Carnobacterium iners. Proteins placed by automatic annotation (unreviewed entries).

Sub-pathway: (S)-tetrahydrodipicolinate from L-aspartate
Step 1 of 4: aspartate kinase (EC 2.7.2.4). Genes: SAMN04488700_1425 (A0A1X7N6L8), SAMN04488700_2269 (A0A1X7NNY1)
  L-aspartate + ATP = 4-phospho-L-aspartate + ADP [RHEA:23776]
Step 2 of 4: aspartate-semialdehyde dehydrogenase (EC 1.2.1.11). Genes: asd (SAMN04488700_2136, A0A1X7NKG5)
  L-aspartate 4-semialdehyde + phosphate + NADP(+) = 4-phospho-L-aspartate + NADPH + H(+) [RHEA:24284]
Step 3 of 4: 4-hydroxy-tetrahydrodipicolinate synthase (EC 4.3.3.7). Genes: dapA (SAMN04488700_2135, A0A1X7NM43)
  L-aspartate 4-semialdehyde + pyruvate = (2S,4S)-4-hydroxy-2,3,4,5-tetrahydrodipicolinate + H2O + H(+) [RHEA:34171]
Step 4 of 4: 4-hydroxy-tetrahydrodipicolinate reductase (EC 1.17.1.8). Genes: dapB (SAMN04488700_1811, A0A1X7NFC3)
  (S)-2,3,4,5-tetrahydrodipicolinate + NAD(+) + H2O = (2S,4S)-4-hydroxy-2,3,4,5-tetrahydrodipicolinate + NADH + H(+) [RHEA:35323]
  (S)-2,3,4,5-tetrahydrodipicolinate + NADP(+) + H2O = (2S,4S)-4-hydroxy-2,3,4,5-tetrahydrodipicolinate + NADPH + H(+) [RHEA:35331]

Sub-pathway: DL-2,6-diaminopimelate from (S)-tetrahydrodipicolinate
Step 1 of 1: diaminopimelate dehydrogenase (EC 1.4.1.16). Genes: SAMN04488700_1861 (A0A1X7NEW2)
  meso-2,6-diaminopimelate + NADP(+) + H2O = (S)-2-amino-6-oxoheptanedioate + NH4(+) + NADPH + H(+) [RHEA:13561]

Sub-pathway: LL-2,6-diaminopimelate from (S)-tetrahydrodipicolinate (aminotransferase route)
Step 1 of 1: LL-diaminopimelate aminotransferase (EC 2.6.1.83). Genes: SAMN04488700_0977 (A0A1X7MV92)
  (2S,6S)-2,6-diaminopimelate + 2-oxoglutarate = (S)-2,3,4,5-tetrahydrodipicolinate + L-glutamate + H2O + H(+) [RHEA:23988]

Sub-pathway: DL-2,6-diaminopimelate from LL-2,6-diaminopimelate
Step 1 of 1: diaminopimelate epimerase (EC 5.1.1.7). Genes: dapF (SAMN04488700_0976, A0A1X7MX65)
  (2S,6S)-2,6-diaminopimelate = meso-2,6-diaminopimelate [RHEA:15393]

Sub-pathway: L-lysine from DL-2,6-diaminopimelate
Step 1 of 1: diaminopimelate decarboxylase (EC 4.1.1.20). Genes: lysA (SAMN04488700_1791, A0A1X7NCL6)
  meso-2,6-diaminopimelate + H(+) = L-lysine + CO2 [RHEA:15101]

Pathway: L-lysine biosynthesis via DAP pathway (amino-acid biosynthesis) in Carnobacterium iners.
